One subsystem of 319707.12 (emmamglass/ProbioticsAndWomensHealth), a genome-scale metabolic model of Mycolicibacterium aubagnense: 14 reactions and 16 genes.
The model file names no subsystems; reactions are grouped by the subsystem or pathway that their identifiers have in BiGG, VMH, KEGG or MetaCyc, so a group may be only a fragment of its pathway.
Gene identifiers with a prefix, such as myv:G155_13970, appear to be sequence matches in KEGG and can belong to other species.

reaction | equation | compartment | EC | gene rule | PMID
10-Formyltetrahydrofolate:L-methionyl-tRNA N-formyltransferase | 10-Formyltetrahydrofolate + L-Methionyl-tRNA <=> Tetrahydrofolate + N-Formylmethionyl-tRNA + H+ | cytosol | 2.1.2.9 | myv:G155_13970 or mkn:MKAN_04875 or ean:Eab7_1776 | -
N2-Formyl-N1-(5-phospho-D-ribosyl)glycinamide formyltransferase | N-Formyl-GAR + 2 H+ + Tetrahydrofolate <=> 5-10-Methenyltetrahydrofolate + H2O + GAR | cytosol | 2.1.2.2 | mrh:MycrhN_1301 or emv:HQR01_02495 or mgi:Mflv_2039 or mthn:4412656_03768 | -
Methenyltetrahydrofolate Cyclohydrolase | H+ + 10-Formyltetrahydrofolate <=> H2O + 5-10-Methenyltetrahydrofolate | cytosol | 3.5.4.9 | rpy:Y013_25250 or mdx:BTO20_27125 | -
Methylenetetrahydrofolate Dehydrogenase (Nadp+) | NADPH + 5-10-Methenyltetrahydrofolate <=> NADP + 5-10-Methylenetetrahydrofolate | cytosol | 1.5.1.5 | rpy:Y013_25250 or mdx:BTO20_27125 | -
5-Methyltetrahydrofolate:Nad+ Oxidoreductase | NADH + H+ + 5-10-Methylenetetrahydrofolate <=> NAD + 5-Methyltetrahydrofolate | cytosol | 1.5.1.20 | bbar:RHAL1_02630 | -
5,10-methylenetetrahydrofolate reductase (FADH)-(NADP) | NADPH + H+ + 5-10-Methylenetetrahydrofolate <=> NADP + 5-Methyltetrahydrofolate | cytosol | 1.5.1.20 | bbar:RHAL1_02630 | -
5,6,7,8-Tetrahydrofolate:Nadp+ Oxidoreductase | Folate + 2 NADPH + 2 H+ <=> 2 NADP + Tetrahydrofolate | cytosol | 1.5.1.3 | mgo:AFA91_26165 | -
5,6,7,8-tetrahydrofolate:NADP+ oxidoreductase | NADP + Tetrahydrofolate <=> NADPH + H+ + Dihydrofolate | cytosol | 1.5.1.3 | mgo:AFA91_26165 | -
Dihydrofolate:NAD+ oxidoreductase | Dihydrofolate + NAD <=> NADH + H+ + Folate | cytosol | 1.5.1.3 | mgo:AFA91_26165 | -
5,6,7,8-Tetrahydrofolate:NAD+ oxidoreductase | 2 NAD + Tetrahydrofolate <=> 2 NADH + 2 H+ + Folate | cytosol | 1.5.1.3 | mgo:AFA91_26165 | -
Dihydrofolate:NADP+ oxidoreductase | NADP + Dihydrofolate <=> NADPH + H+ + Folate | cytosol | 1.5.1.3 | mgo:AFA91_26165 | -
5,6,7,8-Tetrahydrofolate:NAD+ oxidoreductase | NADH + H+ + Dihydrofolate <=> NAD + Tetrahydrofolate | cytosol | 1.5.1.3 | mgo:AFA91_26165 | -
RXN-6321 | 5-Formyltetrahydrofolate + H+ => H2O + 5-10-Methenyltetrahydrofolate | cytosol | 2.1.2.10 | mop:Mesop_5745 or myv:G155_18300 or mmas:MYMAC_006077 | -
5-Formyltetrahydrofolate Cyclo-Ligase | ATP + 5-Formyltetrahydrofolate => ADP + Phosphate + 5-10-Methenyltetrahydrofolate | cytosol | 6.3.3.2 | lpil:LIP_0154 or msa:Mycsm_05252 | -

Genes: myv:G155_13970, mkn:MKAN_04875, ean:Eab7_1776, mrh:MycrhN_1301, emv:HQR01_02495, mgi:Mflv_2039, mthn:4412656_03768, mop:Mesop_5745, myv:G155_18300, mmas:MYMAC_006077, lpil:LIP_0154, msa:Mycsm_05252, rpy:Y013_25250, mdx:BTO20_27125, mgo:AFA91_26165, bbar:RHAL1_02630

Subsystem: One carbon pool by folate